# Carbon fixation in photosynthetic organisms - Borreliella sinica
KEGG pathway bsin00710
Organism: Borreliella sinica (Prokaryotes > Bacteria > Spirochaetota > Borreliella)
The steps and any description are KEGG's general ones. This genome's genes are matched to them by orthology.
Only part of this genome's gene assignments is listed here.
Class: Metabolism > Energy metabolism

Reactions
3-Phospho-D-glyceroyl phosphate => D-Glyceraldehyde 3-phosphate. D-Glyceraldehyde 3-phosphate + Orthophosphate + NAD+ <=> 3-Phospho-D-glyceroyl phosphate + NADH + H+ (R01061, EC 1.2.1.12). Catalysed by glyceraldehyde 3-phosphate dehydrogenase (phosphorylating): gap (QIA41_03995).
D-Glyceraldehyde 3-phosphate <=> Glycerone phosphate (R01015, EC 5.3.1.1). Catalysed by triosephosphate isomerase (TIM): tpiA (QIA41_04005).
D-Glyceraldehyde 3-phosphate + Glycerone phosphate => D-Fructose 1,6-bisphosphate. D-Fructose 1,6-bisphosphate <=> Glycerone phosphate + D-Glyceraldehyde 3-phosphate (R01068, EC 4.1.2.13). Catalysed by fructose-bisphosphate aldolase, class II: fbaA (QIA41_02060).
D-Erythrose 4-phosphate + Glycerone phosphate => Sedoheptulose 1,7-bisphosphate. Sedoheptulose 1,7-bisphosphate <=> Glycerone phosphate + D-Erythrose 4-phosphate (R01829, EC 4.1.2.13). Catalysed by fructose-bisphosphate aldolase, class II: fbaA.
D-Ribose 5-phosphate <=> D-Ribulose 5-phosphate (R01056, EC 5.3.1.6). Catalysed by ribose 5-phosphate isomerase A: rpiA (QIA41_00955).
